# Cagra.1838s0033 targets

Organism: Capsella grandiflora
Source: PlantRegMap
Method: promoter scan with the factor's binding motif, no further support

Genes with the motif in their promoter (191):
Cagra.0004s0008, Cagra.0026s0019, Cagra.0026s0027, Cagra.0084s0034, Cagra.0094s0001, Cagra.0096s0006, Cagra.0114s0075, Cagra.0117s0015, Cagra.0228s0023, Cagra.0244s0011, Cagra.0248s0056, Cagra.0248s0072, Cagra.0248s0073, Cagra.0248s0074, Cagra.0301s0011, Cagra.0301s0029, Cagra.0301s0082, Cagra.0316s0017, Cagra.0342s0045, Cagra.0406s0005, Cagra.0450s0019, Cagra.0487s0023, Cagra.0534s0030, Cagra.0534s0031, Cagra.0569s0013,
Cagra.0578s0041, Cagra.0622s0005, Cagra.0682s0002, Cagra.0684s0004, Cagra.0684s0042, Cagra.0686s0042, Cagra.0686s0087, Cagra.0698s0028, Cagra.0753s0017, Cagra.0753s0018, Cagra.0808s0016, Cagra.0820s0003, Cagra.0824s0119, Cagra.0846s0019, Cagra.0891s0010, Cagra.0891s0093, Cagra.0914s0013, Cagra.0917s0037, Cagra.0917s0038, Cagra.0925s0034, Cagra.0925s0054, Cagra.0926s0060, Cagra.0926s0061, Cagra.0926s0062, Cagra.0993s0078,
Cagra.10000s0005, Cagra.10348s0006, Cagra.10445s0010, Cagra.10445s0011, Cagra.10750s0001, Cagra.1085s0040, Cagra.11000s0003, Cagra.1100s0006, Cagra.11075s0001, Cagra.11199s0001, Cagra.1202s0009, Cagra.12215s0003, Cagra.12326s0001, Cagra.12428s0002, Cagra.12438s0001, Cagra.12438s0002, Cagra.1261s0007, Cagra.1261s0008, Cagra.12924s0002, Cagra.13056s0009, Cagra.13389s0006, Cagra.1365s0072, Cagra.1365s0078, Cagra.1365s0100, Cagra.1372s0023,
Cagra.1372s0024, Cagra.1472s0001, Cagra.1472s0002, Cagra.15017s0005, Cagra.15036s0010, Cagra.15225s0001, Cagra.15406s0001, Cagra.1597s0001, Cagra.16435s0011, Cagra.1655s0046, Cagra.1655s0047, Cagra.1655s0053, Cagra.1657s0004, Cagra.1659s0014, Cagra.1671s0102, Cagra.1671s0316, Cagra.1671s0372, Cagra.17167s0001, Cagra.17186s0001, Cagra.17186s0002, Cagra.1725s0082, Cagra.1772s0021, Cagra.1850s0003, Cagra.1952s0015, Cagra.1954s0021,
Cagra.1961s0088, Cagra.1961s0104, Cagra.1968s0013, Cagra.1968s0060, Cagra.1968s0061, Cagra.1981s0035, Cagra.2026s0014, Cagra.20893s0003, Cagra.21102s0001, Cagra.2122s0001, Cagra.2151s0002, Cagra.2171s0004, Cagra.2179s0043, Cagra.21883s0002, Cagra.2231s0009, Cagra.2235s0019, Cagra.2236s0044, Cagra.2240s0038, Cagra.2240s0039, Cagra.2240s0050, Cagra.2261s0003, Cagra.2281s0005, Cagra.2281s0006, Cagra.23022s0001, Cagra.2324s0005,
Cagra.2374s0042, Cagra.2438s0007, Cagra.2460s0050, Cagra.24612s0001, Cagra.2494s0014, Cagra.26506s0001, Cagra.27134s0001, Cagra.27358s0001, Cagra.2767s0002, Cagra.28063s0002, Cagra.3055s0012, Cagra.3138s0013, Cagra.3346s0027, Cagra.3356s0014, Cagra.3356s0042, Cagra.3356s0057, Cagra.3527s0062, Cagra.3598s0007, Cagra.3706s0053, Cagra.3706s0054, Cagra.3782s0025, Cagra.3807s0044, Cagra.4003s0016, Cagra.4221s0001, Cagra.4222s0003,
Cagra.4273s0004, Cagra.4327s0002, Cagra.4327s0003, Cagra.4327s0008, Cagra.4395s0002, Cagra.4395s0175, Cagra.4395s0212, Cagra.4395s0213, Cagra.4399s0008, Cagra.4431s0004, Cagra.4456s0009, Cagra.4553s0029, Cagra.4669s0001, Cagra.5058s0004, Cagra.5070s0021, Cagra.5163s0014, Cagra.5323s0011, Cagra.5414s0013, Cagra.5414s0030, Cagra.5497s0014, Cagra.5641s0038, Cagra.5641s0050, Cagra.5742s0014, Cagra.6133s0004, Cagra.6133s0005,
Cagra.6321s0005, Cagra.6372s0011, Cagra.6657s0002, Cagra.6777s0006, Cagra.6845s0045, Cagra.6943s0032, Cagra.6952s0022, Cagra.7053s0017, Cagra.7352s0013, Cagra.8085s0004, Cagra.8418s0001, Cagra.8641s0002, Cagra.9128s0001, Cagra.9428s0001, Cagra.9566s0003, Cagra.9601s0001
